PlantSEED subsystem: PUFA enrichment in oilseed

Organism: Gossypium raimondii. PlantSEED functional roles with their genes and reactions; genes were assigned by protein similarity to curated Arabidopsis enzymes.

Diacylglycerol cholinephosphotransferase (EC 2.7.8.2)
  genes: Gorai.005G154400.1, Gorai.009G327500.1, Gorai.012G184700.1, Gorai.013G102300.1
  CDPcholine + 1,2-Diacyl-sn-glycerol <=> CMP + H+ + Lecithin
Phosphatidylcholine:diacylglycerol cholinephosphotransferase (EC 2.7.8.-)
  genes: Gorai.009G128300.1, Gorai.010G225300.1
  (nothing) <=> (nothing)

Class: Lipids

MetaCyc pathways covered: diacylglycerol biosynthesis (PUFA enrichment in oilseed)